L-tryptophan biosynthesis in Alkalihalophilus pseudofirmus OF4

Class: Amino-acid biosynthesis. Proteins placed by automatic annotation (unreviewed entries).

Sub-pathway: L-tryptophan from chorismate
Step 1 of 5: anthranilate synthase (EC 4.1.3.27). Genes: trpE (BpOF4_15455, D3G055)
  chorismate + L-glutamine = anthranilate + pyruvate + L-glutamate + H(+) [RHEA:21732]
Step 2 of 5: anthranilate phosphoribosyltransferase (EC 2.4.2.18). Genes: trpD (BpOF4_15460, D3G0H9)
  N-(5-phospho-beta-D-ribosyl)anthranilate + diphosphate = 5-phospho-alpha-D-ribose 1-diphosphate + anthranilate [RHEA:11768]
Step 3 of 5: phosphoribosylanthranilate isomerase (EC 5.3.1.24). Genes: trpF (BpOF4_15470, D3G0I1)
  N-(5-phospho-beta-D-ribosyl)anthranilate = 1-(2-carboxyphenylamino)-1-deoxy-D-ribulose 5-phosphate [RHEA:21540]
Step 4 of 5: indole-3-glycerol-phosphate synthase (EC 4.1.1.48). Genes: trpC (BpOF4_15465, D3G0I0)
  1-(2-carboxyphenylamino)-1-deoxy-D-ribulose 5-phosphate + H(+) = (1S,2R)-1-C-(indol-3-yl)glycerol 3-phosphate + CO2 + H2O [RHEA:23476]
Step 5 of 5: tryptophan synthase (EC 4.2.1.20). Genes: trpB (BpOF4_15475, D3G0I2), trpA (BpOF4_15480, D3G0I3)
  (1S,2R)-1-C-(indol-3-yl)glycerol 3-phosphate + L-serine = D-glyceraldehyde 3-phosphate + L-tryptophan + H2O [RHEA:10532]
